Carbohydrate-active enzymes of one genome, by CAZy family (locus or protein name [GenBank protein]).
Glycoside Hydrolases (GH) in 15 proteins; GlycosylTransferases (GT) in 39 proteins; Carbohydrate Esterases (CE) in 3 proteins; Carbohydrate-Binding Modules (CBM) in 5 proteins

GH3
  FYA95_13125 (NagZ) [QGD25704.1]
GH23
  FYA95_01045 [QGD23567.1]
  FYA95_05890 [QGD24436.1]
GH23+CBM50+CBM50
  FYA95_19560 [QGD26856.1]
GH31
  FYA95_18960 [QGD26752.1]
GH73
  FYA95_14510 (FlgJ) [QGD25943.1]
GH77
  FYA95_07330 (MalQ) [QGD24689.1]
GH102
  FYA95_21130 [QGD27146.1]
GH103
  FYA95_15875 (MltB) [QGD26180.1]
  FYA95_16170 [QGD26231.1]
GHnc
  FYA95_09895 [QGD25124.1]
  FYA95_20580 [QGD27046.1]
  FYA95_14185 (MltG) [QGD25885.1]
GT1
  FYA95_02465 [QGD23831.1]
GT2
  FYA95_10300 (PgaC) [QGD25193.1]
  FYA95_06995 [QGD24629.1]
  FYA95_13420 [QGD25752.1]
  FYA95_18290 [QGD26630.1]
  FYA95_19495 [QGD26844.1]
GT4
  FYA95_04065 [QGD24113.1]
  FYA95_00705 [QGD23504.1]
  FYA95_04060 [QGD24112.1]
  FYA95_13430 [QGD25754.1]
  FYA95_07015 [QGD24633.1]
  FYA95_13400 [QGD25748.1]
  FYA95_04055 [QGD24111.1]
  FYA95_04045 [QGD24109.1]
  FYA95_13415 [QGD25751.1]
  FYA95_00770 [QGD23515.1]
  FYA95_00785 [QGD23518.1]
  FYA95_00750 [QGD27406.1]
  FYA95_21500 [QGD27214.1]
  FYA95_00465 [QGD23458.1]
  FYA95_01005 [QGD23559.1]
  FYA95_01110 [QGD23580.1]
GT5
  FYA95_07370 (GlgA) [QGD24691.1]
GT9
  FYA95_13385 [QGD25745.1]
  FYA95_00810 (WaaC) [QGD23523.1]
GT19
  FYA95_14275 (LpxB) [QGD25900.1]
GT28
  FYA95_19090 (MurG) [QGD26777.1]
GT30
  FYA95_00815 [QGD23524.1]
GT51
  FYA95_08960 (PbpC) [QGD27474.1]
  FYA95_13815 [QGD25824.1]
  FYA95_00380 [QGD23442.1]
  FYA95_20010 (MtgA) [QGD26939.1]
GT104
  FYA95_09915 (EarP) [QGD25128.1]
GT119
  FYA95_19095 (FtsW) [QGD26778.1]
  FYA95_20645 (RodA) [QGD27058.1]
GT121
  FYA95_17670 [QGD26513.1]
GTnc
  FYA95_17675 [QGD26514.1]
  FYA95_00680 [QGD23499.1]
  FYA95_00745 [QGD23511.1]
CE4
  FYA95_03515 [QGD24015.1]
CE4+GH153
  FYA95_10295 (PgaB) [QGD25192.1]
CE11
  FYA95_19060 [QGD26771.1]
CBM48+GH13
  FYA95_07355 (GlgB) [QGD24690.1]
CBM50
  FYA95_06565 [QGD24557.1]
  FYA95_00115 [QGD23391.1]
  FYA95_02575 (LysM) [QGD23848.1]

The entry described above is Bordetella parapertussis I133.